Organism: Rattus norvegicus (translated from human by orthology)
Evidence: text mining, prediction, high-throughput screens or automatic expansion of pathway diagrams; not curated as such by hand

Text-mined or predicted regulation:
1. Transcription factors without a cited paper, each regulates transcription of [this gene product]: A0A0G2K331, A0A0G2K7Q3, A0A8I5ZJF5, A0A8I5ZW83, A0A8I6AE94, A6JL80, A6K2T4, A6K4S7, A6KCI3, Atf3, Atf7, Bach2, Bhlhe40, Cebpd, Crem, Cux1, E2f5, Etv1, Fli1, Foxp2, Hbp1, Hinfp, Irf1, Irf2, Irf9, Jun, Jund, Klf1, Klf6, Maff, Maz, Mbd1, Mnt, Neurod1, Nfe2, Nfe2l2, Nr1h2, Nr2c2, Pknox1, Smad1, Sox6, Tbp, Usf2, Zeb2, Zfp318, Zfp644, Zfp658, Zkscan1, Znf24 [ReMap, DoRothEA confidence D]; A0A8I5ZMQ8, Esr1, Ets1, Fos, Foxa1, Gata3, Hnf4a, Tfap2c [PAZAR, DoRothEA confidence D]; E2f6, Ikzf1, Tfdp1 [HOCOMOCO, ReMap, DoRothEA confidence C]; Egr1 [PAZAR, ReMap, DoRothEA confidence B]; Ep300 [ENCODE-proximal]; Esrra, Etv4 [ARACNe-GTEx, ReMap, DoRothEA confidence C]

Target: Trib3
Identifier: Q9WTQ6
Protein name: Tribbles homolog 3